# Coenzyme metabolism > tetrahydrofolate metabolism > p-aminobenzoate biosynthesis > aminodeoxychorismate lyase

Organism: Olea europaea
Source: MapMan bin assignment (PLAZA 5.0)

Genes assigned to this bin (1):
- Oeu005400.1

Identifier: 7.5.1.2
Parent bin: Coenzyme metabolism > tetrahydrofolate metabolism > p-aminobenzoate biosynthesis
